Organism: Streptomyces luteogriseus. Proteins placed by automatic annotation (unreviewed entries).

Member: molybdopterin molybdotransferase (EC 2.10.1.1). Genes: BJ965_003757 (A0A7W7DNI9), BJ965_004502 (A0A7W7GKU2)
  adenylyl-molybdopterin + molybdate = Mo-molybdopterin + AMP + H(+) [RHEA:35047]
Member: GTP 3',8-cyclase (EC 4.1.99.22). Genes: moaA (BJ965_006037, A0A7W7DSX5)
  GTP + AH2 + S-adenosyl-L-methionine = (8S)-3',8-cyclo-7,8-dihydroguanosine 5'-triphosphate + 5'-deoxyadenosine + L-methionine + A + H(+) [RHEA:49576]
Member: cyclic pyranopterin monophosphate synthase (EC 4.6.1.17). Genes: moaC (BJ965_004503, A0A7W7DPL2)
  (8S)-3',8-cyclo-7,8-dihydroguanosine 5'-triphosphate = cyclic pyranopterin phosphate + diphosphate [RHEA:49580]
Other members. Genes: BJ965_004504 (A0A7W7DPX4)

Pathway: molybdopterin biosynthesis (cofactor biosynthesis) in Streptomyces luteogriseus.
